Pathway: Caprolactam degradation - Nesoenas mayeri (pink pigeon)
KEGG pathway nmay00930
Organism: Nesoenas mayeri (pink pigeon)
Derived from the reference map by orthology, which does not show that the pathway is active here.
Only part of this genome's gene assignments is listed here.
Class: Metabolism > Xenobiotics biodegradation and metabolism

[Reactions]
epsilon-Caprolactone => 6-Hydroxyhexanoic acid. epsilon-Caprolactone + H2O <=> 6-Hydroxyhexanoic acid (R03751, EC 3.1.1.17). Catalysed by gluconolactonase: LOC308044295 (308044295), LOC308046686 (308046686).
6-Hydroxyhexanoic acid => Adipate semialdehyde. 6-Hydroxyhexanoic acid + NADP+ <=> Adipate semialdehyde + NADPH + H+ (R05231, EC 1.1.1.2). Catalysed by alcohol dehydrogenase (NADP+): AKR1A1 (308042768).
5-Carboxy-2-pentenoyl-CoA => (3S)-3-Hydroxyadipyl-CoA. 5-Carboxy-2-pentenoyl-CoA + H2O <=> (3S)-3-Hydroxyadipyl-CoA (R06942, EC 4.2.1.17). Catalysed by enoyl-CoA hydratase: ECHS1 (308042450); enoyl-CoA hydratase / 3-hydroxyacyl-CoA dehydrogenase / 3,2-trans-enoyl-CoA isomerase: EHHADH (308043667); enoyl-CoA hydratase / long-chain 3-hydroxyacyl-CoA dehydrogenase: HADHA (308038500).
(3S)-3-Hydroxyadipyl-CoA => 3-Oxoadipyl-CoA. (3S)-3-Hydroxyadipyl-CoA + NAD+ <=> 3-Oxoadipyl-CoA + NADH + H+ (R06941, EC 1.1.1.35). Catalysed by enoyl-CoA hydratase / 3-hydroxyacyl-CoA dehydrogenase / 3,2-trans-enoyl-CoA isomerase: EHHADH.
